A KEGG organism pathway
Organism: Blattabacterium punctulatus (Prokaryotes > Bacteria > Bacteroidota > Blattabacterium)
Genes are placed on KEGG's reference pathway by orthology. The organism may not use every step.
Only part of this genome's gene assignments is listed here.

## Genes
- DM780_00845: 50S ribosomal protein L1 [K02863]
- rplK (DM780_00840): large subunit ribosomal protein L11 [K02867]
- DM780_01240: 50S ribosomal protein L15 [K02876]
- DM780_01230: 50S ribosomal protein L18 [K02881]
- rplU (DM780_00135): large subunit ribosomal protein L21 [K02888]
- rplX (DM780_01205): large subunit ribosomal protein L24 [K02895]
- rpmB (DM780_02505): large subunit ribosomal protein L28 [K02902]
- rpmF (DM780_02450): large subunit ribosomal protein L32 [K02911]
- rpmG (DM780_02510): large subunit ribosomal protein L33 [K02913]
- DM780_02190: 50S ribosomal protein L35 [K02916]
- rplD (DM780_01155): large subunit ribosomal protein L4 [K02926]
- DM780_01265: 30S ribosomal protein S11 [K02948]
- rpsP (DM780_01730): small subunit ribosomal protein S16 [K02959]
- DM780_01195: 30S ribosomal protein S17 [K02961]
- rpsR (DM780_01620): small subunit ribosomal protein S18 [K02963]
- DM780_01170: 30S ribosomal protein S19 [K02965]
- rpsB (DM780_01110): small subunit ribosomal protein S2 [K02967]
- rpsU (DM780_00680): small subunit ribosomal protein S21 [K02970]
- rpsF (DM780_01615): small subunit ribosomal protein S6 [K02990]
- DM780_01135: 30S ribosomal protein S7 [K02992]

This pathway is Ribosome - Blattabacterium punctulatus.
KEGG pathway bpun03010
Class: Genetic Information Processing > Translation
